A KEGG organism pathway
Organism: Clostridium baratii (Prokaryotes > Bacteria > Clostridia > Clostridium)
The steps and any description are KEGG's general ones. This genome's genes are matched to them by orthology.

Reactions:
  Riboflavin => FMN. ATP + Riboflavin <=> ADP + FMN (R00549, EC 2.7.1.26). Catalysed by riboflavin kinase / FMN adenylyltransferase: ribF (U729_2783).
  FMN => FAD. ATP + FMN <=> Diphosphate + FAD (R00161, EC 2.7.7.2). Catalysed by riboflavin kinase / FMN adenylyltransferase: ribF.
  Dimethylallyl phosphate + Reduced FMN => Prenylated FMNH2. Dimethylallyl phosphate + Reduced FMN <=> Prenylated FMNH2 + Orthophosphate (R11225, EC 2.5.1.129). Catalysed by flavin prenyltransferase: U729_2101.
  FMN => Reduced FMN. Reduced FMN + NADP+ <=> FMN + NADPH + H+ (R05706, EC 1.5.1.38). Catalysed by FMN reductase (NADPH): U729_2516.
  Dimethylallyl diphosphate => Dimethylallyl phosphate. Dimethylallyl diphosphate + H2O <=> Dimethylallyl phosphate + Orthophosphate (R12896, EC 3.6.1.-). Catalysed by ADP-ribose diphosphatase: U729_1844, U729_2675.
  Prenol => Dimethylallyl phosphate. Prenol + ATP <=> Dimethylallyl phosphate + ADP (R12897, EC 2.7.1.-). Catalysed by hydroxyethylthiazole kinase: U729_386.

This pathway is Riboflavin metabolism - Clostridium baratii.
KEGG pathway cbv00740
Class: Metabolism > Metabolism of cofactors and vitamins
